MapMan bin: Protein biosynthesis > ribosome biogenesis > small ribosomal subunit (SSU) > SSU processome > pre-40S ribosomal subunit nuclear assembly > assembly factor (UTP11)
Species: Beta vulgaris subsp. vulgaris
Database: MapMan bin assignment (MapMan store resource 534)
Identifier: 17.1.3.2.1.12
Parent bin: Protein biosynthesis > ribosome biogenesis > small ribosomal subunit (SSU) > SSU processome > pre-40S ribosomal subunit nuclear assembly

Genes assigned to this bin (2):
- bv1_012750_rkuz
- bv9_205930_zwcx
